Reactions with no subsystem in Klebsiella oxytoca ERR2221399
Subsystem of AGORA2 Klebsiella oxytoca ERR2221399, a genome-scale metabolic model of Klebsiella oxytoca ERR2221399, version 2.01. It holds 1 reaction.

reaction | equation | compartment | EC | gene rule | PMID
bio1 | 0.0030965 10-Formyltetrahydrofolate + 0.0030965 2-Demethylmenaquinone 8 + 0.0030965 5-Methyltetrahydrofolate + 0.0030965 acyl carrier protein + 0.025011 Peptidoglycan polymer (n subunits) + 0.0030965 Adenosylcobalamin + 0.42793 L-alanine + 0.0030965 S-Adenosyl-L-methionine + 0.2467 L-arginine + 0.20083 L-asparagine + 0.20083 L-aspartate + 40.1102 ATP + 0.0030965 calcium(2+) + 0.0030965 Chloride + 0.010648 cardiolipin (tetraoctadecanoyl, n-C18:0) + 0.010648 cardiolipin (14-methyl-hexadecanoyl, anteiso-C17) + 0.010648 cardiolipin (15-methyl-hexadecanoyl, iso-C17) + 0.0030965 CoA + 0.0030965 Co2+ + 0.025011 core oligosaccharide lipid A + 0.084104 CTP + 0.0030965 Cu2+ + 0.076147 L-cysteine + 0.014402 dATP + 0.017638 dCTP + 0.017638 dGTP + DNA replication + 0.02504 dTDP-L-rhamnose + 0.014402 dTTP + 0.0030965 FAD + 0.0030965 Fe2+ + 0.0030965 Fe3+ + 0.21909 L-glutamine + 0.21909 L-glutamate + 0.50987 Glycine + 0.0030965 Reduced glutathione + 0.13541 GTP + 35.5403 H2O + 0.079264 L-histidine + 0.2418 L-isoleucine + 0.0030965 potassium + 0.02504 KDO(2)-lipid IV(A) with laurate + 0.37539 L-leucine + 0.28544 L-lysine + 0.1278 L-methionine + 0.0030965 magnesium + 0.0030965 Mn2+ + 0.0030965 Menaquinone 8 + 0.0030965 NAD+ + 0.0030965 NADP+ + 0.010648 phosphatidylethanolamine (dioctadecanoyl, n-C18:0) + 0.010648 Phosphatidylethanolamine (14-methyl-hexadecanoyl, anteiso-C17) + 0.010648 Phosphatidylethanolamine (15-methyl-hexadecanoyl, iso-C17) + 0.010648 Phosphatidylglycerol (dioctadecanoyl, n-C18:0) + 0.010648 Phosphatidylglycerol (14-methyl-hexadecanoyl, anteiso-C17) + 0.010648 Phosphatidylglycerol (15-methyl-hexadecanoyl, iso-C17) + 0.15452 L-phenylalanine + 0.0030965 Protoheme + 0.18435 L-proline + Protein biosynthesis + 0.0030965 Putrescine + 0.0030965 Pyridoxal 5-phosphate + 0.0030965 Ubiquinone-8 + 0.0030965 Riboflavin + RNA transcription + 0.17946 L-serine + 0.0030965 Siroheme + 0.0030965 sulfate + 0.0030965 Spermidine + 0.0030965 5,6,7,8-Tetrahydrofolate + 0.0030965 Thiamine diphosphate + 0.21107 L-threonine + 0.047202 L-tryptophan + 0.12068 L-tyrosine + 0.025011 Undecaprenyl diphosphate + 0.090832 UTP + 0.35223 L-valine + 0.0030965 Zinc → 0.025011 Peptidoglycan polymer (n-1 subunits) + 40 ADP + 0.0030965 apoprotein + Produced biomass + 0.0030965 Cobinamide + 0.0030965 5,6-Dimethylbenzimidazole + 40 H+ + 39.9969 phosphate + 0.4846 Diphosphate | cytoplasm | - | - | -